Ubiquinone biosynthesis in Thioalkalivibrio denitrificans

Class: Cofactor biosynthesis. Proteins placed by automatic annotation (unreviewed entries).

Member: 4-hydroxybenzoate polyprenyltransferase (EC 2.5.1.39). Genes: ubiA (B1C78_02350, A0A1V3NSV1)
  all-trans-octaprenyl diphosphate + 4-hydroxybenzoate = 4-hydroxy-3-(all-trans-octaprenyl)benzoate + diphosphate [RHEA:27782]
Member: 2-methoxy-6-polyprenyl-1,4-benzoquinol methylase (EC 2.1.1.201); demethylmenaquinone methyltransferase (EC 2.1.1.163). Genes: ubiE (B1C78_11535, A0A1V3NEL7)
  a 2-methoxy-6-(all-trans-polyprenyl)benzene-1,4-diol + S-adenosyl-L-methionine = a 5-methoxy-2-methyl-3-(all-trans-polyprenyl)benzene-1,4-diol + S-adenosyl-L-homocysteine + H(+) [RHEA:28286]
  a 2-demethylmenaquinol + S-adenosyl-L-methionine = a menaquinol + S-adenosyl-L-homocysteine + H(+) [RHEA:42640]
Member: 4-hydroxy-3-polyprenylbenzoate decarboxylase (EC 4.1.1.98). Genes: ubiD (B1C78_11210, A0A1V3NER4)
  a 4-hydroxy-3-(all-trans-polyprenyl)benzoate + H(+) = a 2-(all-trans-polyprenyl)phenol + CO2 [RHEA:41680]
Member: 3-demethoxyubiquinol 3-hydroxylase (EC 1.14.99.60). Genes: coq7 (B1C78_01495, A0A1V3NTV0)
  a 5-methoxy-2-methyl-3-(all-trans-polyprenyl)benzene-1,4-diol + AH2 + O2 = a 3-demethylubiquinol + A + H2O [RHEA:50908]
Other members. Genes: ubiB (B1C78_11545, A0A1V3NE99), ubiJ (B1C78_11540, A0A1V3NEE9), ubiU (B1C78_10525, A0A1V3NF18), ubiV (B1C78_10530, A0A1V3NF68), ubiT (B1C78_10515, A0A1V3NFR1), B1C78_08200 (A0A1V3NIJ2), B1C78_08195 (A0A1V3NIR2), ubiK (B1C78_04870, A0A1V3NMU7)
